Organism: Amblyomma americanum. Proteins placed by automatic annotation (unreviewed entries).

Member: 3-hydroxyisobutyryl-CoA hydrolase (EC 3.1.2.4). Genes: A0A0C9SE68
  3-hydroxy-2-methylpropanoyl-CoA + H2O = 3-hydroxy-2-methylpropanoate + CoA + H(+) [RHEA:20888]

Pathway: L-valine degradation (amino-acid degradation) in Amblyomma americanum.
